L-phenylalanine degradation in Saccharothrix ecbatanensis

Class: Amino-acid degradation. Proteins placed by automatic annotation (unreviewed entries).

Other members. Genes: F4560_006692 (A0A7W9M4F7)
